Serine biosynthesis in Thioploca ingrica

Genome GCA_000828835.1 (Gammaproteobacteria); 4 of 4 orthologous groups present.

- SerA, Phosphoglycerate dehydrogenase (COG0111; EC 1.1.1.95): THII_2803 (BAP57100.1, 380 aa), THII_2988 (BAP57285.1, 323 aa), THII_3060 (BAP57357.1, 388 aa)
- SerC, Phosphoserine aminotransferase (COG1932; EC 2.6.1.52): THII_3059 (BAP57356.1, 360 aa)
- SerB, Phosphoserine phosphatase (COG0560; EC 3.1.3.3): THII_2200 (BAP56497.1, 429 aa)
- GlyA, Glycine/serine hydroxymethyltransferase (COG0112; EC 2.1.2.1): THII_0595 (BAP54892.1, 417 aa)
